Histidine metabolism in Micromonospora narathiwatensis DSM 45248
Subsystem of EMBL GEMs Micromonospora narathiwatensis DSM 45248, a genome-scale metabolic model of Micromonospora narathiwatensis DSM 45248. It holds 16 reactions and 19 genes.
The model file names no subsystems; reactions are grouped by the subsystem or pathway that their identifiers have in BiGG, VMH, KEGG or MetaCyc, so a group may be only a fragment of its pathway.

- Allantoate + H2O <-> (-)-Ureidoglycolate + Urea in the cytosol. Allantoate amidinohydrolase  reversible (EC 3.5.3.4), encoded by WP_091201759.1.
- ATP + Alpha-D-Ribose 5-phosphate <-> AMP + H+ + 5-Phospho-alpha-D-ribose 1-diphosphate in the cytosol. Phosphoribosylpyrophosphate synthetase (EC 2.7.6.1), encoded by WP_091197777.1 or WP_091200974.1.
- ATP + 5-Phospho-alpha-D-ribose 1-diphosphate -> Diphosphate + 1-(5-Phosphoribosyl)-ATP in the cytosol. ATP phosphoribosyltransferase (EC 2.4.2.17), encoded by WP_091191747.1.
- H2O + 1-(5-Phosphoribosyl)-ATP -> H+ + Diphosphate + 1-(5-Phosphoribosyl)-AMP in the cytosol. Phosphoribosyl-ATP pyrophosphatase (EC 3.6.1.31), encoded by WP_036375234.1.
- H2O + 1-(5-Phosphoribosyl)-AMP -> 1-(5-Phosphoribosyl)-5-[(5-phosphoribosylamino)methylideneamino]imidazole-4-carboxamide in the cytosol. Phosphoribosyl-AMP cyclohydrolase (EC 3.5.4.19), encoded by WP_091202459.1.
- 1-(5-Phosphoribosyl)-5-[(5-phosphoribosylamino)methylideneamino]imidazole-4-carboxamide <-> 5-[(5-phospho-1-deoxyribulos-1-ylamino)methylideneamino]-1-(5-phosphoribosyl)imidazole-4-carboxamide in the cytosol. 1-(5-phosphoribosyl)-5-[(5-phosphoribosylamino)methylideneamino)imidazole-4-carboxamide isomerase (EC 5.3.1.16), encoded by WP_091196079.1.
- L-Glutamine + 5-[(5-phospho-1-deoxyribulos-1-ylamino)methylideneamino]-1-(5-phosphoribosyl)imidazole-4-carboxamide -> 5-Amino-1-(5-Phospho-D-ribosyl)imidazole-4-carboxamide + D-erythro-1-(Imidazol-4-yl)glycerol 3-phosphate + L-Glutamate + H+ in the cytosol. Imidazole-glycerol-3-phosphate synthase (EC 4.1.3.-), encoded by WP_091196073.1.
- D-erythro-1-(Imidazol-4-yl)glycerol 3-phosphate -> H2O + 3-(Imidazol-4-yl)-2-oxopropyl phosphate in the cytosol. Imidazoleglycerol-phosphate dehydratase (EC 4.2.1.19), encoded by WP_091196087.1.
- L-Glutamate + 3-(Imidazol-4-yl)-2-oxopropyl phosphate -> 2-Oxoglutarate + L-Histidinol phosphate in the cytosol. Histidinol-phosphate transaminase (EC 2.6.1.9), encoded by WP_091196091.1 or WP_091197202.1 or WP_091198834.1.
- H2O + L-Histidinol phosphate -> L-Histidinol + Phosphate in the cytosol. Histidinol-phosphatase (EC 3.1.3.15), encoded by WP_091197761.1.
- H2O + L-Histidinol + 2 NAD+ -> 3 H+ + L-Histidine + 2 NADH in the cytosol. Histidinol dehydrogenase (EC 1.1.1.23), encoded by WP_091196094.1.
- L-Histidine -> Ammonium + Urocanate in the cytosol. Histidase r (EC 4.3.1.3), encoded by WP_091195321.1 or WP_091201755.1.
- H2O + Urocanate -> 4-Imidazolone-5-propanoate in the cytosol. Urocanase (EC 4.2.1.49), encoded by WP_091201761.1.
- H2O + 4-Imidazolone-5-propanoate -> H+ + N-Formimidoyl-L-glutamate in the cytosol. Imidazolonepropionase (EC 3.5.2.7), encoded by WP_091202986.1.
- 2 H+ + H2O + N-Formimidoyl-L-glutamate -> Ammonia + N-Formyl-L-glutamate in the cytosol. FORGLUIH (EC 3.5.3.13), encoded by WP_091201756.1.
- H2O + N-Formyl-L-glutamate -> Formate + L-Glutamate + 2 H+ in the cytosol. N-Formyl-L-glutamate amidohydrolase (EC 3.5.1.68), no gene assigned.

Genes: WP_091201759.1, WP_091191747.1, WP_091201756.1, WP_091195321.1, WP_091201755.1, WP_091196094.1, WP_091197761.1, WP_091196091.1, WP_091197202.1, WP_091198834.1, WP_091196073.1, WP_091196087.1, WP_091202986.1, WP_091202459.1, WP_036375234.1, WP_091196079.1, WP_091197777.1, WP_091200974.1, WP_091201761.1